Quorum sensing - Streptomyces paludis
KEGG pathway spad02024
Organism: Streptomyces paludis (Prokaryotes > Bacteria > Actinomycetota > Streptomyces)
The steps and any description are KEGG's general ones. This genome's genes are matched to them by orthology.
Class: Cellular Processes > Cellular community - prokaryotes

Quorum sensing (QS) is a regulatory system that allows bacteria to share information about cell density and adjust gene expression accordingly. All QS bacteria produce and release chemical signal molecules called autoinducers (AIs) that increase in concentration as a function of cell density. The most commonly studied AIs belong to one of the following three categories: acylated homoserine lactones, also referred to as AI-1, used by Gram-negative bacteria; peptide signals, used by Gram-positive bacteria; and AI-2, used by both Gram-negative and Gram-positive bacteria. QS can be divided into at least 4 steps: production of AIs by the bacterial cell; release of AIs, either actively or passively, into the surrounding environment; recognition of AIs by specific receptors; and leading to changes in gene regulation once they exceed a threshold concentration. The processes controlled by QS include virulence, competence, conjugation, antibiotic production, motility, sporulation, and biofilm formation.

[Genes]
- DVK44_06135: anthranilate synthase component I [K01657; EC 4.1.3.27]
- DVK44_06525: 3-deoxy-7-phosphoheptulonate synthase class II [K01626; EC 2.5.1.54]
- DVK44_32305: 3-deoxy-7-phosphoheptulonate synthase [K01626; EC 2.5.1.54]
- DVK44_32315: isochorismatase family protein [K20261; EC 3.3.2.15]
- DVK44_06530: phenazine-specific anthranilate synthase component I [K13063; EC 2.6.1.86]
- DVK44_32310: phenazine-specific anthranilate synthase component I [K13063; EC 2.6.1.86]
- DVK44_26995: response regulator [K07667]
- DVK44_13420: glutamate decarboxylase [K01580; EC 4.1.1.15]
- DVK44_31135: ABC transporter substrate-binding protein [K02055]
- DVK44_05400: ABC transporter substrate-binding protein [K02055]
- DVK44_33560: extracellular solute-binding protein [K02055]
- DVK44_08545: extracellular solute-binding protein [K02055]
- DVK44_31150: ABC transporter permease [K02053]
- DVK44_05415: ABC transporter permease [K02053]
- DVK44_33575: ABC transporter permease subunit [K02053]
- DVK44_08535: ABC transporter permease subunit [K02053]
- DVK44_31145: ABC transporter permease [K02054]
- DVK44_05410: ABC transporter permease [K02054]
- DVK44_33570: ABC transporter permease [K02054]
- DVK44_08540: ABC transporter permease subunit [K02054]
- DVK44_05405: ABC transporter ATP-binding protein [K02052]
- DVK44_08530: ABC transporter ATP-binding protein [K02052]
- DVK44_19865: hypothetical protein [K01999]
- DVK44_05915: branched-chain amino acid ABC transporter substrate-binding protein [K01999]
- DVK44_34565: hypothetical protein [K01999]
- DVK44_05920: branched-chain amino acid ABC transporter permease [K01997]
- DVK44_34560: branched-chain amino acid ABC transporter permease [K01997]
- DVK44_05925: branched-chain amino acid ABC transporter permease [K01998]
- DVK44_34555: ATP-binding cassette domain-containing protein [K01995, K01998]
- DVK44_05930: ABC transporter ATP-binding protein [K01995]
- DVK44_05935: ABC transporter ATP-binding protein [K01996]
- DVK44_34550: ABC transporter ATP-binding protein [K01996]
- DVK44_00035: hypothetical protein [K01728; EC 4.2.2.2]
- DVK44_00310: hypothetical protein [K01728; EC 4.2.2.2]
- DVK44_00890: peptidase M4 family protein [K20273]
- DVK44_29950: long-chain fatty acid--CoA ligase [K01897; EC 6.2.1.3]
- DVK44_06590: long-chain fatty acid--CoA ligase [K01897; EC 6.2.1.3]
- DVK44_08855: long-chain fatty acid--CoA ligase [K01897; EC 6.2.1.3]
- DVK44_35520: long-chain fatty acid--CoA ligase [K01897; EC 6.2.1.3]
- DVK44_14005: Crp/Fnr family transcriptional regulator [K10914]
- DVK44_17085: Crp/Fnr family transcriptional regulator [K10914]
- DVK44_32610: glycoside hydrolase family 5 protein [K01218; EC 3.2.1.78]
- ribD (DVK44_03145): bifunctional diaminohydroxyphosphoribosylaminopyrimidine deaminase/5-amino-6-(5-phosphoribosylamino)uracil reductase RibD [K11752; EC 3.5.4.26, 1.1.1.193]
- DVK44_17575: deaminase [K11752; EC 3.5.4.26, 1.1.1.193]
- DVK44_23115: ABC transporter substrate-binding protein [K15580]
- DVK44_23140: ABC transporter substrate-binding protein [K15580]
- DVK44_23120: ABC transporter permease [K15581]
- DVK44_23145: ABC transporter permease [K15581]
- DVK44_23125: ABC transporter permease [K15582]
- DVK44_23150: ABC transporter permease [K15582]
- DVK44_23130: ABC transporter ATP-binding protein [K15583]
- DVK44_23155: ABC transporter ATP-binding protein [K15583]
- DVK44_23135: dipeptide ABC transporter ATP-binding protein [K10823]
- DVK44_23160: dipeptide ABC transporter ATP-binding protein [K10823]
- DVK44_02540: peptide-binding protein [K02035]
- DVK44_04200: peptide-binding protein [K02035]
- DVK44_32455: peptide ABC transporter substrate-binding protein [K02035]
- DVK44_08195: peptide ABC transporter substrate-binding protein [K02035]
- DVK44_34490: ABC transporter substrate-binding protein [K02035]
- DVK44_20430: ABC transporter substrate-binding protein [K02035]
- DVK44_23100: ABC transporter family substrate-binding protein [K02035]
- DVK44_23405: ABC transporter substrate-binding protein [K02035]
- DVK44_24350: ABC transporter substrate-binding protein [K02035]
- DVK44_25235: ABC transporter substrate-binding protein [K02035]
- DVK44_25320: ABC transporter substrate-binding protein [K02035]
- DVK44_01660: ABC transporter substrate-binding protein [K02035]
- DVK44_26305: ABC transporter substrate-binding protein [K02035]
- DVK44_28285: ABC transporter substrate-binding protein [K02035]
- DVK44_32460: ABC transporter permease [K02033]
- DVK44_08200: ABC transporter permease [K02033]
- DVK44_34485: ABC transporter permease [K02033]
- DVK44_20435: ABC transporter permease [K02033]
- DVK44_23415: ABC transporter permease [K02033]
- DVK44_24355: ABC transporter permease subunit [K02033, K02034]
- DVK44_25230: ABC transporter permease [K02033]
- DVK44_25325: ABC transporter permease [K02033]
- DVK44_00535: ABC transporter permease [K02033]
- DVK44_01665: ABC transporter permease subunit [K02033, K02034]
- DVK44_26300: ABC transporter permease [K02033]
- DVK44_28290: ABC transporter permease [K02033]
- DVK44_32465: ABC transporter permease subunit [K02034]
- DVK44_08205: ATP-binding cassette domain-containing protein [K02031, K02034]
- DVK44_34480: ABC transporter permease [K02034]
- DVK44_20440: ABC transporter permease [K02034]
- DVK44_23410: ABC transporter permease [K02034]
- DVK44_25225: ABC transporter permease [K02034]
- DVK44_25315: ABC transporter permease [K02034]
- DVK44_26295: ABC transporter permease [K02034]
- DVK44_28295: ABC transporter permease [K02034]
- DVK44_32470: ABC transporter ATP-binding protein [K02031, K02032]
- DVK44_34475: ABC transporter ATP-binding protein [K02031, K02032]
- DVK44_20445: ABC transporter ATP-binding protein [K02031]
- DVK44_23420: ABC transporter ATP-binding protein [K02031, K02032]
- DVK44_25220: ABC transporter ATP-binding protein [K02031]
- DVK44_25330: ABC transporter ATP-binding protein [K02031]
- DVK44_00525: ABC transporter ATP-binding protein [K02031]
- DVK44_26290: ABC transporter ATP-binding protein [K02031]
- DVK44_28300: ABC transporter ATP-binding protein [K02031, K02032]
- DVK44_25335: dipeptide ABC transporter ATP-binding protein [K02032]
- DVK44_00520: ABC transporter ATP-binding protein [K02032]
- DVK44_25215: ATP-binding cassette domain-containing protein [K02032]
- yidC (DVK44_10320): membrane protein insertase YidC [K03217]
- DVK44_15550: membrane protein insertase YidC [K03217]
- DVK44_20420: endopeptidase [K01318; EC 3.4.21.19]
- DVK44_31105: protease [K14645; EC 3.4.21.-]
- DVK44_12160: preprotein translocase subunit SecE [K03073]
- DVK44_05680: preprotein translocase subunit SecG [K03075]
- DVK44_11880: preprotein translocase subunit SecY [K03076]
- yajC (DVK44_03415): preprotein translocase subunit YajC [K03210]
- DVK44_11020: preprotein translocase subunit SecA [K03070; EC 7.4.2.8]
- DVK44_25880: signal recognition particle-docking protein FtsY [K03110]
- DVK44_25910: signal recognition particle protein [K03106; EC 3.6.5.4]
- DVK44_25500: phospholipase C, phosphocholine-specific [K01114; EC 3.1.4.3]
- DVK44_04650: Lanthionine biosynthesis protein LanB [K20483; EC 3.13.2.4]
- DVK44_21620: lantibiotic dehydratase [K20483; EC 3.13.2.4]
- DVK44_00590: hypothetical protein [K20483; EC 3.13.2.4]
- DVK44_04645: Lanthionine biosynthesis cyclase LanC [K20484; EC 3.13.2.4]
- DVK44_21615: lanthionine synthetase [K20484; EC 3.13.2.4]

[Compounds on the reference map, across all species]
Oxygen; Orthophosphate; Sulfate; Succinate semialdehyde; 4-Aminobutanoate; L-Noradrenaline; L-Adrenaline; L-Fucose; N-Butyryl-L-homoserine lactone; N-(3-Oxooctanoyl)homoserine lactone; N-Heptanoylhomoserine lactone; N-(3-Hydroxy-7-cis-tetradecenoyl)homoserine lactone; 2-Heptyl-3-hydroxy-quinolone; AI-2; 3',5'-Cyclic diGMP; CAI-1; N-Acyl-L-homoserine lactone; cis-11-Methyl-2-dodecenoic acid; 2-Heptyl-4(1H)-quinolone; N-(4-Coumaroyl)-L-homoserine lactone; (4S)-4-Hydroxy-5-phosphooxypentane-2,3-dione; N-(3-Hydroxybutanoyl)-L-homoserine lactone; N-Hexanoyl-L-homoserine lactone; N-(3-Oxohexanoyl)-L-homoserine lactone; N-Octanoyl-L-homoserine lactone; N-3-Hydroxyoctanoyl-L-homoserine lactone; N-3-Oxo-dodecanoyl-L-homoserine lactone; cis-2-Dodecenoic acid; AIP-1; CSP; CSP; Blp; SHP2; SHP3; cCF10; iCF10; cAD1; iAD1; ComX pheromone; PhrA pentapeptide; PhrC pentapeptide; PhrE pentapeptide; PhrF pentapeptide; PhrG pentapeptide; PhrH pentapeptide; PhrK pentapeptide; NprX peptide; PapR peptide; AIP-2; AIP-3; AIP-4; AgrD peptide; AgrD1 peptide; GBAP; R-THMF

[Related pathways]
- Phenazine biosynthesis; Flagellar assembly
